Organism: Juglans regia. Proteins placed by automatic annotation (unreviewed entries).

Sub-pathway: isopentenyl diphosphate from 1-deoxy-D-xylulose 5-phosphate
Step 1 of 6: 1-deoxy-D-xylulose-5-phosphate reductoisomerase (EC 1.1.1.267). Genes: LOC108991479 (A0A2I4EPF1)
  2-C-methyl-D-erythritol 4-phosphate + NADP(+) = 1-deoxy-D-xylulose 5-phosphate + NADPH + H(+) [RHEA:13717]
Step 4 of 6: 2-C-methyl-D-erythritol 2,4-cyclodiphosphate synthase (EC 4.6.1.12). Genes: LOC108983878 (A0A2I4DVN0), LOC108997481 (A0A2I4FCH6)
  4-CDP-2-C-methyl-D-erythritol 2-phosphate = 2-C-methyl-D-erythritol 2,4-cyclic diphosphate + CMP [RHEA:23864]

Not placed at a step:
Other members. Genes: LOC109018335 (A0A2I4HIR9)

Pathway: isopentenyl diphosphate biosynthesis via DXP pathway (isoprenoid biosynthesis) in Juglans regia.
